# Glycine, serine and threonine metabolism - Candidatus Nitrosocaldus cavascurensis
KEGG pathway ncv00260
Organism: Candidatus Nitrosocaldus cavascurensis (Prokaryotes > Archaea > Nitrososphaerota > Nitrosocaldus)
The steps and any description are KEGG's general ones. This genome's genes are matched to them by orthology.
Class: Metabolism > Amino acid metabolism

[Threonine biosynthesis, aspartate => homoserine => threonine (module M00018, complete in this genome)]
1. L-Aspartate => 4-Phospho-L-aspartate. ATP + L-Aspartate <=> ADP + 4-Phospho-L-aspartate (R00480, EC 2.7.2.4). Catalysed by aspartate kinase: NCAV_0436, NCAV_1689.
2. 4-Phospho-L-aspartate => L-Aspartate 4-semialdehyde. L-Aspartate 4-semialdehyde + Orthophosphate + NADP+ <=> 4-Phospho-L-aspartate + NADPH + H+ (R02291, EC 1.2.1.11). Catalysed by aspartate-semialdehyde dehydrogenase: asd (NCAV_0143).
3. L-Aspartate 4-semialdehyde <=> L-Homoserine. L-Homoserine + NAD+ <=> L-Aspartate 4-semialdehyde + NADH + H+ (R01773, EC 1.1.1.3). Catalysed by homoserine dehydrogenase: hom (NCAV_0419). Alternatively: L-Homoserine + NADP+ <=> L-Aspartate 4-semialdehyde + NADPH + H+ (R01775, EC 1.1.1.3). Catalysed by homoserine dehydrogenase: hom.
4. L-Homoserine => O-Phospho-L-homoserine. ATP + L-Homoserine <=> ADP + O-Phospho-L-homoserine (R01771, EC 2.7.1.39). Catalysed by homoserine kinase: thrB (NCAV_1658).
5. O-Phospho-L-homoserine => L-Threonine. O-Phospho-L-homoserine + H2O <=> L-Threonine + Orthophosphate (R01466, EC 4.2.3.1). Catalysed by threonine synthase: thrC (NCAV_0176), NCAV_0789.

[Serine biosynthesis, glycerate-3P => serine (module M00020, partly present)]
1. 3-Phospho-D-glycerate <=> 3-Phosphonooxypyruvate. 3-Phospho-D-glycerate + NAD+ <=> 3-Phosphonooxypyruvate + NADH + H+ (R01513, EC 1.1.1.95). Catalysed by D-3-phosphoglycerate dehydrogenase / 2-oxoglutarate reductase: NCAV_1178.
2. 3-Phosphonooxypyruvate <=> O-Phospho-L-serine. Reaction R04173. No gene is listed for this step.
3. O-Phospho-L-serine => L-Serine. O-Phospho-L-serine + H2O <=> L-Serine + Orthophosphate (R00582, EC 3.1.3.3). Catalysed by phosphoserine phosphatase: PSPH (NCAV_0780), NCAV_0891.

[Further reactions]
- Glycine <=> L-Serine. 5,10-Methylenetetrahydrofolate + Glycine + H2O <=> Tetrahydrofolate + L-Serine (R00945, EC 2.1.2.1). Catalysed by glycine hydroxymethyltransferase: NCAV_0835, glyA (NCAV_1793).
- L-Serine => Pyruvate. L-Serine <=> Pyruvate + Ammonia (R00220, EC 4.3.1.19). Catalysed by threonine dehydratase: tdcB (NCAV_1272).
- Glycine <=> L-2-Amino-3-oxobutanoic acid. Acetyl-CoA + Glycine <=> CoA + L-2-Amino-3-oxobutanoic acid (R00371, EC 2.3.1.29). Catalysed by glycine C-acetyltransferase: bioF (NCAV_0804).
- L-Threonine => 2-Oxobutanoate. L-Threonine <=> 2-Oxobutanoate + Ammonia (R00996, EC 4.3.1.19). Catalysed by threonine dehydratase: tdcB.
- L-Serine => L-Tryptophan. L-Serine + Indoleglycerol phosphate <=> L-Tryptophan + D-Glyceraldehyde 3-phosphate + H2O (R02722, EC 4.2.1.20). Catalysed by tryptophan synthase alpha chain: trpA (NCAV_0760); tryptophan synthase beta chain: trpB (NCAV_0761).
- D-Glycerate => 2-Phospho-D-glycerate. D-Glycerate + ATP <=> 2-Phospho-D-glycerate + ADP (R08572, EC 2.7.1.165). Catalysed by glycerate 2-kinase: NCAV_0677.
- 2-Phospho-D-glycerate <=> 3-Phospho-D-glycerate (R01518, EC 5.4.2.11, 5.4.2.12). Catalysed by 2,3-bisphosphoglycerate-dependent phosphoglycerate mutase: gpmB (NCAV_1588); 2,3-bisphosphoglycerate-independent phosphoglycerate mutase: apgM (NCAV_1222).

[Other genes on the map]
- NCAV_0512: glycine cleavage system H protein [K02437]

[Modules complete in this genome]
- Threonine biosynthesis, aspartate => homoserine => threonine (M00018)
